Pentose phosphate pathway in Haemophilus quentini (metagenomic species pangenome msp_1785)
Subsystem of Gut microbiome atlas model msp_1785, a genome-scale metabolic model of Haemophilus quentini (metagenomic species pangenome msp_1785). It holds 5 reactions.
The model file names no subsystems; reactions are grouped by the subsystem or pathway that their identifiers have in BiGG, VMH, KEGG or MetaCyc, so a group may be only a fragment of its pathway.

1. ATP:D-ribose 5-phosphotransferase (rxn00772), EC 2.7.1.15
   ATP + D-Ribose => ADP + ribose-5-phosphate  (cytosol)

2. ATP:D-ribose-5-phosphate pyrophosphotransferase (rxn00770), EC 2.7.6.1
   ATP + ribose-5-phosphate => AMP + PRPP  (cytosol)

3. D-Ribose-5-phosphate ketol-isomerase (rxn00777), EC 5.3.1.6
   ribose-5-phosphate <=> D-Ribulose5-phosphate  (cytosol)

4. D-Ribulose-5-phosphate 3-epimerase (rxn01116), EC 5.1.3.1
   D-Ribulose5-phosphate <=> D-Xylulose5-phosphate  (cytosol)

5. Sedoheptulose-7-phosphate:D-glyceraldehyde-3-phosphate (rxn01333), EC 2.2.1.2
   Glyceraldehyde3-phosphate + Sedoheptulose7-phosphate <=> D-fructose-6-phosphate + D-Erythrose4-phosphate  (cytosol)